MapMan bin: Protein biosynthesis > ribosome biogenesis > large ribosomal subunit (LSU) > LSU proteome > component RPL22
Species: Chlamydomonas reinhardtii
Database: MapMan bin assignment (PLAZA 5.0)
Identifier: 17.1.2.1.22
Parent bin: Protein biosynthesis > ribosome biogenesis > large ribosomal subunit (LSU) > LSU proteome

Genes assigned to this bin (1):
- CHLRE_07g357850v5 (ribosomal protein L22)
